Metabolic network rhea_PYRFU of Pyrococcus furiosus (strain ATCC 43587 / DSM 3638 / JCM 8422 / Vc1): one group of reactions.

- cyclic pyranopterin monophosphate synthase: (8S)-3',8-cyclo-7,8-dihydroguanosine 5'-triphosphate <=> cyclic pyranopterin phosphate + diphosphate [generic compartment 1]. Genes: moaC

Group: Lyases: phosphorus-oxygen lyases (EC 4.6)
